Organism: Paraburkholderia ginsengisoli. Proteins placed by automatic annotation (unreviewed entries).

Sub-pathway: L-serine from 3-phospho-D-glycerate
Step 2 of 3: phosphoserine transaminase (EC 2.6.1.52). Genes: serC (I6I06_16595, A0A7T4N258)
  O-phospho-L-serine + 2-oxoglutarate = 3-phosphooxypyruvate + L-glutamate [RHEA:14329]
  4-(phosphooxy)-L-threonine + 2-oxoglutarate = (R)-3-hydroxy-2-oxo-4-phosphooxybutanoate + L-glutamate [RHEA:16573]
Step 3 of 3: phosphoserine phosphatase (EC 3.1.3.3). Genes: serB (I6I06_04645, A0A7T4T993)
  O-phospho-D-serine + H2O = D-serine + phosphate [RHEA:24873]
  O-phospho-L-serine + H2O = L-serine + phosphate [RHEA:21208]

Pathway: L-serine biosynthesis (amino-acid biosynthesis) in Paraburkholderia ginsengisoli.
